Pathway: Primary bile acid biosynthesis - Felis catus (domestic cat)
KEGG pathway fca00120
Organism: Felis catus (domestic cat) (Eukaryotes > Animals > Mammals > Carnivora)
Projected from a reference pathway through KEGG orthologs, so not all of it need apply to this organism.
Class: Metabolism > Lipid metabolism

Bile acids are steroid carboxylic acids derived from cholesterol in vertebrates. The primary bile acids, cholic acid and chenodeoxycholic acid, are synthesized in the liver and conjugated with taurine or glycine before secretion via bile into the intestine. The conversion from cholesterol to cholic and chenodeoxycholic acids involves four steps: 1) the initiation of synthesis by 7alpha-hydroxylation of sterol precursors, 2) further modifications to the ring structures, 3) side-chain oxidation and shortening (cleavage) by three carbons, and 4) conjugation of the bile acid with taurine or glycine.

beta-Oxidation, peroxisome, tri/dihydroxycholestanoyl-CoA => choloyl/chenodeoxycholoyl-CoA (module M00862, complete in this genome):
1. (25S)-3alpha,7alpha,12alpha-Trihydroxy-5beta-cholestan-26-oyl-CoA => (24E)-3alpha,7alpha,12alpha-Trihydroxy-5beta-cholest-24-enoyl-CoA. (25S)-3alpha,7alpha,12alpha-Trihydroxy-5beta-cholestan-26-oyl-CoA + Acceptor <=> (24E)-3alpha,7alpha,12alpha-Trihydroxy-5beta-cholest-24-enoyl-CoA + Reduced acceptor (R08735, EC 1.17.99.3). Catalysed by 3alpha,7alpha,12alpha-trihydroxy-5beta-cholestanoyl-CoA 24-hydroxylase: ACOX2 (101101039).
2. (24E)-3alpha,7alpha,12alpha-Trihydroxy-5beta-cholest-24-enoyl-CoA => (24R,25R)-3alpha,7alpha,12alpha,24-Tetrahydroxy-5beta-cholestanoyl-CoA. (24R,25R)-3alpha,7alpha,12alpha,24-Tetrahydroxy-5beta-cholestanoyl-CoA <=> (24E)-3alpha,7alpha,12alpha-Trihydroxy-5beta-cholest-24-enoyl-CoA + H2O (R04813, EC 4.2.1.107). Catalysed by (3R)-3-hydroxyacyl-CoA dehydrogenase / 3a,7a,12a-trihydroxy-5b-cholest-24-enoyl-CoA hydratase / enoyl-CoA hydratase 2: HSD17B4 (101091840).
3. (24R,25R)-3alpha,7alpha,12alpha,24-Tetrahydroxy-5beta-cholestanoyl-CoA => 3alpha,7alpha,12alpha-Trihydroxy-5beta-24-oxocholestanoyl-CoA. (24R,25R)-3alpha,7alpha,12alpha,24-Tetrahydroxy-5beta-cholestanoyl-CoA + NAD+ <=> 3alpha,7alpha,12alpha-Trihydroxy-5beta-24-oxocholestanoyl-CoA + NADH + H+ (R04812, EC 1.1.1.-). Catalysed by (3R)-3-hydroxyacyl-CoA dehydrogenase / 3a,7a,12a-trihydroxy-5b-cholest-24-enoyl-CoA hydratase / enoyl-CoA hydratase 2: HSD17B4.
4. 3alpha,7alpha,12alpha-Trihydroxy-5beta-24-oxocholestanoyl-CoA => Choloyl-CoA. Propanoyl-CoA + Choloyl-CoA <=> CoA + 3alpha,7alpha,12alpha-Trihydroxy-5beta-24-oxocholestanoyl-CoA (R03719, EC 2.3.1.176). Catalysed by sterol carrier protein 2: SCP2 (101093036).
5. New starting compound: (25S)-3alpha,7alpha-Dihydroxy-5beta-cholestanoyl-CoA => (24E)-3alpha,7alpha-Dihydroxy-5beta-cholest-24-enoyl-CoA. (25S)-3alpha,7alpha-Dihydroxy-5beta-cholestanoyl-CoA + Acceptor <=> (24E)-3alpha,7alpha-Dihydroxy-5beta-cholest-24-enoyl-CoA + Reduced acceptor (R08740, EC 1.17.99.3). Catalysed by 3alpha,7alpha,12alpha-trihydroxy-5beta-cholestanoyl-CoA 24-hydroxylase: ACOX2.
6. (24E)-3alpha,7alpha-Dihydroxy-5beta-cholest-24-enoyl-CoA => (24R,25R)-3alpha,7alpha,24-Trihydroxy-5beta-cholestanoyl-CoA. (24E)-3alpha,7alpha-Dihydroxy-5beta-cholest-24-enoyl-CoA + H2O <=> (24R,25R)-3alpha,7alpha,24-Trihydroxy-5beta-cholestanoyl-CoA (R04809, EC 4.2.1.107). Catalysed by (3R)-3-hydroxyacyl-CoA dehydrogenase / 3a,7a,12a-trihydroxy-5b-cholest-24-enoyl-CoA hydratase / enoyl-CoA hydratase 2: HSD17B4.
7. (24R,25R)-3alpha,7alpha,24-Trihydroxy-5beta-cholestanoyl-CoA => 3alpha,7alpha-Dihydroxy-5beta-24-oxocholestanoyl-CoA. (24R,25R)-3alpha,7alpha,24-Trihydroxy-5beta-cholestanoyl-CoA + NAD+ <=> 3alpha,7alpha-Dihydroxy-5beta-24-oxocholestanoyl-CoA + NADH + H+ (R04810, EC 1.1.1.-). Catalysed by (3R)-3-hydroxyacyl-CoA dehydrogenase / 3a,7a,12a-trihydroxy-5b-cholest-24-enoyl-CoA hydratase / enoyl-CoA hydratase 2: HSD17B4.
8. 3alpha,7alpha-Dihydroxy-5beta-24-oxocholestanoyl-CoA => Chenodeoxycholoyl-CoA. Propanoyl-CoA + Chenodeoxycholoyl-CoA <=> CoA + 3alpha,7alpha-Dihydroxy-5beta-24-oxocholestanoyl-CoA (R04811, EC 2.3.1.176). Catalysed by sterol carrier protein 2: SCP2.

Conjugated bile acid biosynthesis, cholate => taurocholate/glycocholate (module M00106, complete in this genome):
1. Cholic acid => Choloyl-CoA. ATP + Cholic acid + CoA <=> AMP + Diphosphate + Choloyl-CoA (R02794, EC 6.2.1.7). Catalysed by solute carrier family 27 (fatty acid transporter), member 5: SLC27A5 (101086686).
2. Choloyl-CoA => Taurocholate. Choloyl-CoA + Taurine <=> CoA + Taurocholate (R03720, EC 2.3.1.65). Catalysed by bile acid-CoA:amino acid N-acyltransferase: BAAT (101096116), ACNAT (101095691).
3. From the product of step 1: Choloyl-CoA => Glycocholate. Choloyl-CoA + Glycine <=> CoA + Glycocholate (R03718, EC 2.3.1.65). Catalysed by bile acid-CoA:amino acid N-acyltransferase: BAAT, ACNAT.

Bile acid biosynthesis, cholesterol => cholate/chenodeoxycholate (module M00104, partly present):
1. Cholesterol => 7alpha-Hydroxycholesterol. Cholesterol + Oxygen + [Reduced NADPH---hemoprotein reductase] <=> 7alpha-Hydroxycholesterol + [Oxidized NADPH---hemoprotein reductase] + H2O (R01463, EC 1.14.14.23). Catalysed by cholesterol 7alpha-monooxygenase: CYP7A1 (101099612).
2. 7alpha-Hydroxycholesterol => 7alpha-Hydroxycholest-4-en-3-one. 7alpha-Hydroxycholesterol + NAD+ <=> 7alpha-Hydroxycholest-4-en-3-one + NADH + H+ (R04263, EC 1.1.1.181). Catalysed by cholest-5-ene-3beta,7alpha-diol 3beta-dehydrogenase: HSD3B7 (101090824).
3. 7alpha-Hydroxycholest-4-en-3-one => 4-Cholesten-7alpha,12alpha-diol-3-one. 7alpha-Hydroxycholest-4-en-3-one + [Reduced NADPH---hemoprotein reductase] + Oxygen <=> 4-Cholesten-7alpha,12alpha-diol-3-one + [Oxidized NADPH---hemoprotein reductase] + H2O (R04826, EC 1.14.14.139). Catalysed by sterol 12-alpha-hydroxylase: CYP8B1 (101082004).
4. 4-Cholesten-7alpha,12alpha-diol-3-one => 7alpha,12alpha-Dihydroxy-5beta-cholestan-3-one. 7alpha,12alpha-Dihydroxy-5beta-cholestan-3-one + NADP+ <=> 4-Cholesten-7alpha,12alpha-diol-3-one + NADPH + H+ (R04823, EC 1.3.1.3). Catalysed by 3-oxo-5-beta-steroid 4-dehydrogenase: AKR1D1 (101100551).
5. 7alpha,12alpha-Dihydroxy-5beta-cholestan-3-one => 3alpha,7alpha,12alpha-Trihydroxy-5beta-cholestane. Reaction R04824 or R04825. No gene is listed for this step.
6. 3alpha,7alpha,12alpha-Trihydroxy-5beta-cholestane => 3alpha,7alpha,12alpha,26-Tetrahydroxy-5beta-cholestane. 3alpha,7alpha,12alpha-Trihydroxy-5beta-cholestane + Oxygen + 2 H+ + 2 Reduced adrenal ferredoxin <=> 3alpha,7alpha,12alpha,26-Tetrahydroxy-5beta-cholestane + H2O + 2 Oxidized adrenal ferredoxin (R04807, EC 1.14.15.15). Catalysed by cholestanetriol 26-monooxygenase: CYP27A1 (101091962).
7. 3alpha,7alpha,12alpha,26-Tetrahydroxy-5beta-cholestane <=> 3alpha,7alpha,12alpha-Trihydroxy-5beta-cholestan-26-al (R08759, EC 1.14.15.15). Catalysed by cholestanetriol 26-monooxygenase: CYP27A1.
8. 3alpha,7alpha,12alpha-Trihydroxy-5beta-cholestan-26-al => 3alpha,7alpha,12alpha-Trihydroxy-5beta-cholestanoate. 3alpha,7alpha,12alpha-Trihydroxy-5beta-cholestan-26-al + Oxygen + 2 H+ + 2 Reduced adrenal ferredoxin <=> 3alpha,7alpha,12alpha-Trihydroxy-5beta-cholestanoate + H2O + 2 Oxidized adrenal ferredoxin (R08761, EC 1.14.15.15). Catalysed by cholestanetriol 26-monooxygenase: CYP27A1.
9. 3alpha,7alpha,12alpha-Trihydroxy-5beta-cholestanoate => (25R)-3alpha,7alpha,12alpha-Trihydroxy-5beta-cholestan-26-oyl-CoA. 3alpha,7alpha,12alpha-Trihydroxy-5beta-cholestanoate + ATP + CoA <=> (25R)-3alpha,7alpha,12alpha-Trihydroxy-5beta-cholestan-26-oyl-CoA + AMP + Diphosphate (R08733, EC 6.2.1.7). Catalysed by solute carrier family 27 (fatty acid transporter), member 5: SLC27A5.
10. (25R)-3alpha,7alpha,12alpha-Trihydroxy-5beta-cholestan-26-oyl-CoA <=> (25S)-3alpha,7alpha,12alpha-Trihydroxy-5beta-cholestan-26-oyl-CoA (R08734, EC 5.1.99.4). Catalysed by alpha-methylacyl-CoA racemase: AMACR (101081866).
11. (25S)-3alpha,7alpha,12alpha-Trihydroxy-5beta-cholestan-26-oyl-CoA => (24E)-3alpha,7alpha,12alpha-Trihydroxy-5beta-cholest-24-enoyl-CoA. Reaction R08735 (ACOX2), as in step 1 of module M00862.
12. (24E)-3alpha,7alpha,12alpha-Trihydroxy-5beta-cholest-24-enoyl-CoA => (24R,25R)-3alpha,7alpha,12alpha,24-Tetrahydroxy-5beta-cholestanoyl-CoA. Reaction R04813 (HSD17B4), as in step 2 of module M00862.
13. (24R,25R)-3alpha,7alpha,12alpha,24-Tetrahydroxy-5beta-cholestanoyl-CoA => 3alpha,7alpha,12alpha-Trihydroxy-5beta-24-oxocholestanoyl-CoA. Reaction R04812 (HSD17B4), as in step 3 of module M00862.
14. 3alpha,7alpha,12alpha-Trihydroxy-5beta-24-oxocholestanoyl-CoA => Choloyl-CoA. Reaction R03719 (SCP2), as in step 4 of module M00862.
15. Choloyl-CoA => Cholic acid. Choloyl-CoA + H2O <=> Cholic acid + CoA (R07296, EC 3.1.2.27). Catalysed by bile acid-CoA:amino acid N-acyltransferase: BAAT, ACNAT; acyl-CoA thioesterase 8: ACOT8 (101086550).
16. From the product of step 2: 7alpha-Hydroxycholest-4-en-3-one => 7alpha-Hydroxy-5beta-cholestan-3-one. 7alpha-Hydroxy-5beta-cholestan-3-one + NADP+ <=> 7alpha-Hydroxycholest-4-en-3-one + NADPH + H+ (R04817, EC 1.3.1.3). Catalysed by 3-oxo-5-beta-steroid 4-dehydrogenase: AKR1D1.
17. 7alpha-Hydroxy-5beta-cholestan-3-one => 3alpha,7alpha-Dihydroxy-5beta-cholestane. Reaction R04818 or R04819. No gene is listed for this step.
18. 3alpha,7alpha-Dihydroxy-5beta-cholestane => 3alpha,7alpha,26-Trihydroxy-5beta-cholestane. 3alpha,7alpha-Dihydroxy-5beta-cholestane + Oxygen + 2 H+ + 2 Reduced adrenal ferredoxin <=> 3alpha,7alpha,26-Trihydroxy-5beta-cholestane + H2O + 2 Oxidized adrenal ferredoxin (R04806, EC 1.14.15.15). Catalysed by cholestanetriol 26-monooxygenase: CYP27A1.
19. 3alpha,7alpha,26-Trihydroxy-5beta-cholestane <=> 3alpha,7alpha-Dihydroxy-5beta-cholestan-26-al (R08758, EC 1.14.15.15). Catalysed by cholestanetriol 26-monooxygenase: CYP27A1.
20. 3alpha,7alpha-Dihydroxy-5beta-cholestan-26-al => 3alpha,7alpha-Dihydroxy-5beta-cholestanate. 3alpha,7alpha-Dihydroxy-5beta-cholestan-26-al + Oxygen + 2 H+ + 2 Reduced adrenal ferredoxin <=> 3alpha,7alpha-Dihydroxy-5beta-cholestanate + H2O + 2 Oxidized adrenal ferredoxin (R08760, EC 1.14.15.15). Catalysed by cholestanetriol 26-monooxygenase: CYP27A1.
21. 3alpha,7alpha-Dihydroxy-5beta-cholestanate => (25R)-3alpha,7alpha-Dihydroxy-5beta-cholestanoyl-CoA. 3alpha,7alpha-Dihydroxy-5beta-cholestanate + ATP + CoA <=> (25R)-3alpha,7alpha-Dihydroxy-5beta-cholestanoyl-CoA + AMP + Diphosphate (R08738, EC 6.2.1.7). Catalysed by solute carrier family 27 (fatty acid transporter), member 5: SLC27A5.
22. (25R)-3alpha,7alpha-Dihydroxy-5beta-cholestanoyl-CoA <=> (25S)-3alpha,7alpha-Dihydroxy-5beta-cholestanoyl-CoA (R08739, EC 5.1.99.4). Catalysed by alpha-methylacyl-CoA racemase: AMACR.
23. (25S)-3alpha,7alpha-Dihydroxy-5beta-cholestanoyl-CoA => (24E)-3alpha,7alpha-Dihydroxy-5beta-cholest-24-enoyl-CoA. Reaction R08740 (ACOX2), as in step 5 of module M00862.
24. (24E)-3alpha,7alpha-Dihydroxy-5beta-cholest-24-enoyl-CoA => (24R,25R)-3alpha,7alpha,24-Trihydroxy-5beta-cholestanoyl-CoA. Reaction R04809 (HSD17B4), as in step 6 of module M00862.
25. (24R,25R)-3alpha,7alpha,24-Trihydroxy-5beta-cholestanoyl-CoA => 3alpha,7alpha-Dihydroxy-5beta-24-oxocholestanoyl-CoA. Reaction R04810 (HSD17B4), as in step 7 of module M00862.
26. 3alpha,7alpha-Dihydroxy-5beta-24-oxocholestanoyl-CoA => Chenodeoxycholoyl-CoA. Reaction R04811 (SCP2), as in step 8 of module M00862.
27. Chenodeoxycholoyl-CoA => Chenodeoxycholate. Chenodeoxycholate + CoA <=> Chenodeoxycholoyl-CoA + H2O (R03974, EC 3.1.2.27). Catalysed by bile acid-CoA:amino acid N-acyltransferase: BAAT, ACNAT; acyl-CoA thioesterase 8: ACOT8.

Further reactions:
  Cholesterol => Cerebrosterol. Cholesterol + [Reduced NADPH---hemoprotein reductase] + Oxygen <=> Cerebrosterol + [Oxidized NADPH---hemoprotein reductase] + H2O (R07207, EC 1.14.14.25). Catalysed by cholesterol 24-hydroxylase: CYP46A1 (101093112).
  Cerebrosterol => (24S)-Cholest-5-ene-3beta,7alpha,24-triol. Cerebrosterol + [Reduced NADPH---hemoprotein reductase] + Oxygen <=> (24S)-Cholest-5-ene-3beta,7alpha,24-triol + [Oxidized NADPH---hemoprotein reductase] + H2O (R07208, EC 1.14.14.26). Catalysed by 24-hydroxycholesterol 7alpha-hydroxylase: CYP39A1 (101100564).
  (24S)-Cholest-5-ene-3beta,7alpha,24-triol => 7alpha,24-Dihydroxy-4-cholesten-3-one. (24S)-Cholest-5-ene-3beta,7alpha,24-triol + NAD+ <=> 7alpha,24-Dihydroxy-4-cholesten-3-one + NADH + H+ (R08721, EC 1.1.1.181). Catalysed by cholest-5-ene-3beta,7alpha-diol 3beta-dehydrogenase: HSD3B7.
  Cholesterol => 25-Hydroxycholesterol. Cholesterol + Reduced acceptor + Oxygen <=> 25-Hydroxycholesterol + Acceptor + H2O (R07218, EC 1.14.99.38). Catalysed by cholesterol 25-hydroxylase: CH25H (101098893).
  25-Hydroxycholesterol => Cholest-5-ene-3beta,7alpha,25-triol. 25-Hydroxycholesterol + [Reduced NADPH---hemoprotein reductase] + Oxygen <=> Cholest-5-ene-3beta,7alpha,25-triol + [Oxidized NADPH---hemoprotein reductase] + H2O (R07209, EC 1.14.14.29). Catalysed by 25/26-hydroxycholesterol 7alpha-hydroxylase: CYP7B1 (101086873).
  Cholest-5-ene-3beta,7alpha,25-triol => 7alpha,25-Dihydroxy-4-cholesten-3-one. Cholest-5-ene-3beta,7alpha,25-triol + NAD+ <=> 7alpha,25-Dihydroxy-4-cholesten-3-one + NADH + H+ (R08723, EC 1.1.1.181). Catalysed by cholest-5-ene-3beta,7alpha-diol 3beta-dehydrogenase: HSD3B7.
  Cholesterol => Cholest-5-ene-3beta,26-diol. Cholesterol + Oxygen + 2 H+ + 2 Reduced adrenal ferredoxin <=> Cholest-5-ene-3beta,26-diol + H2O + 2 Oxidized adrenal ferredoxin (R08505, EC 1.14.15.15). Catalysed by cholestanetriol 26-monooxygenase: CYP27A1.
  Cholest-5-ene-3beta,26-diol => 7alpha,27-Dihydroxycholesterol. Cholest-5-ene-3beta,26-diol + [Reduced NADPH---hemoprotein reductase] + Oxygen <=> 7alpha,27-Dihydroxycholesterol + [Oxidized NADPH---hemoprotein reductase] + H2O (R07372, EC 1.14.14.23, 1.14.14.29). Catalysed by cholesterol 7alpha-monooxygenase: CYP7A1; 25/26-hydroxycholesterol 7alpha-hydroxylase: CYP7B1.
  7alpha,27-Dihydroxycholesterol => 7alpha,26-Dihydroxy-4-cholesten-3-one. 7alpha,27-Dihydroxycholesterol + NAD+ <=> 7alpha,26-Dihydroxy-4-cholesten-3-one + NADH + H+ (R08724, EC 1.1.1.181). Catalysed by cholest-5-ene-3beta,7alpha-diol 3beta-dehydrogenase: HSD3B7.
  3beta-Hydroxy-5-cholestenoate => 3beta,7alpha-Dihydroxy-5-cholestenoate. 3beta-Hydroxy-5-cholestenoate + Oxygen + NADPH + H+ <=> 3beta,7alpha-Dihydroxy-5-cholestenoate + NADP+ + H2O (R08727, EC 1.14.14.29). Catalysed by 25/26-hydroxycholesterol 7alpha-hydroxylase: CYP7B1.
  3beta,7alpha-Dihydroxy-5-cholestenoate => 7alpha-Hydroxy-3-oxo-4-cholestenoate. 3beta,7alpha-Dihydroxy-5-cholestenoate + NAD+ <=> 7alpha-Hydroxy-3-oxo-4-cholestenoate + NADH + H+ (R08728, EC 1.1.1.181). Catalysed by cholest-5-ene-3beta,7alpha-diol 3beta-dehydrogenase: HSD3B7.
  3alpha,7alpha-Dihydroxy-5beta-cholestane => 3alpha,7alpha,12alpha-Trihydroxy-5beta-cholestane. 3alpha,7alpha-Dihydroxy-5beta-cholestane + [Reduced NADPH---hemoprotein reductase] + Oxygen <=> 3alpha,7alpha,12alpha-Trihydroxy-5beta-cholestane + [Oxidized NADPH---hemoprotein reductase] + H2O (R07204, EC 1.14.14.139). Catalysed by sterol 12-alpha-hydroxylase: CYP8B1.
  Glycine + Chenodeoxycholoyl-CoA => Glycochenodeoxycholate. Chenodeoxycholoyl-CoA + Glycine <=> Glycochenodeoxycholate + CoA (R08744, EC 2.3.1.65). Catalysed by bile acid-CoA:amino acid N-acyltransferase: BAAT, ACNAT.
  Chenodeoxycholate => Chenodeoxycholoyl-CoA. Chenodeoxycholoyl-CoA + AMP + Diphosphate <=> Chenodeoxycholate + CoA + ATP (R08743, EC 6.2.1.7). Catalysed by solute carrier family 27 (fatty acid transporter), member 5: SLC27A5.
  Taurine + Chenodeoxycholoyl-CoA => Taurochenodeoxycholate. Chenodeoxycholoyl-CoA + Taurine <=> Taurochenodeoxycholate + CoA (R08745, EC 2.3.1.65). Catalysed by bile acid-CoA:amino acid N-acyltransferase: BAAT, ACNAT.

Compounds on the reference map, across all species:
Glycine; Cholesterol; Taurine; Cholic acid; 3alpha,7alpha,12alpha-Trihydroxy-5beta-cholestan-26-al; Choloyl-CoA; Glycocholate; Chenodeoxycholate; 7alpha-Hydroxycholesterol; 3alpha,7alpha-Dihydroxy-5beta-cholestanate; 3alpha,7alpha,12alpha-Trihydroxy-5beta-cholestanoate; Taurocholate; Chenodeoxycholoyl-CoA; 3alpha,7alpha,26-Trihydroxy-5beta-cholestane; 3alpha,7alpha-Dihydroxy-5beta-cholestan-26-al; 3alpha,7alpha,12alpha,26-Tetrahydroxy-5beta-cholestane; (24E)-3alpha,7alpha-Dihydroxy-5beta-cholest-24-enoyl-CoA; (24R,25R)-3alpha,7alpha,24-Trihydroxy-5beta-cholestanoyl-CoA; 3alpha,7alpha-Dihydroxy-5beta-24-oxocholestanoyl-CoA; 7alpha-Hydroxy-5beta-cholestan-3-one; 3alpha,7alpha-Dihydroxy-5beta-cholestane; 7alpha,12alpha-Dihydroxy-5beta-cholestan-3-one; 3alpha,7alpha,12alpha-Trihydroxy-5beta-cholestane; 7alpha-Hydroxycholest-4-en-3-one; (24E)-3alpha,7alpha,12alpha-Trihydroxy-5beta-cholest-24-enoyl-CoA; Taurochenodeoxycholate; Glycochenodeoxycholate; 3alpha,7alpha,12alpha-Trihydroxy-5beta-24-oxocholestanoyl-CoA; 5beta-Cyprinolsulfate; 7alpha,27-Dihydroxycholesterol; Cerebrosterol; (24S)-Cholest-5-ene-3beta,7alpha,24-triol; 25-Hydroxycholesterol; Cholest-5-ene-3beta,7alpha,25-triol; Cholest-5-ene-3beta,26-diol; (25R)-3alpha,7alpha,12alpha-Trihydroxy-5beta-cholestan-26-oyl-CoA; (24R,25R)-3alpha,7alpha,12alpha,24-Tetrahydroxy-5beta-cholestanoyl-CoA; 7alpha,24-Dihydroxy-4-cholesten-3-one; 7alpha,25-Dihydroxy-4-cholesten-3-one; 3beta-Hydroxy-5-cholestenoate; 3beta,7alpha-Dihydroxy-5-cholestenoate; 7alpha,26-Dihydroxy-4-cholesten-3-one; 7alpha-Hydroxy-3-oxo-4-cholestenoate; 4-Cholesten-7alpha,12alpha-diol-3-one; (25S)-3alpha,7alpha,12alpha-Trihydroxy-5beta-cholestan-26-oyl-CoA; (25R)-3alpha,7alpha-Dihydroxy-5beta-cholestanoyl-CoA; (25S)-3alpha,7alpha-Dihydroxy-5beta-cholestanoyl-CoA

Modules complete in this genome:
  Conjugated bile acid biosynthesis, cholate => taurocholate/glycocholate (M00106)
  beta-Oxidation, peroxisome, tri/dihydroxycholestanoyl-CoA => choloyl/chenodeoxycholoyl-CoA (M00862)

Related pathways:
  Steroid biosynthesis

References:
  Russell DW. The enzymes, regulation, and genetics of bile acid synthesis. Annu Rev Biochem 72:137-74 (2003) doi:10.1146/annurev.biochem.72.121801.161712
  Norlin M and Wikvall K. Enzymes in the conversion of cholesterol into bile acids. Curr Mol Med 7:199-218 (2007) doi:10.2174/156652407780059168
  Vlahcevic ZR et al. Regulation of bile acid biosynthesis. Gastroenterol Clin North Am 28:1-25, v (1999) doi:10.1016/S0889-8553(05)70041-8
  Pellicoro A and Faber KN. Review article: The function and regulation of proteins involved in bile salt biosynthesis and transport. Aliment Pharmacol Ther 26 Suppl 2:149-60 (2007) doi:10.1111/j.1365-2036.2007.03522.x
  Hofmann AF and Hagey LR. Bile acids: chemistry, pathochemistry, biology, pathobiology, and therapeutics. Cell Mol Life Sci 65:2461-83 (2008) doi:10.1007/s00018-008-7568-6
  Schwarz M et al. The bile acid synthetic gene 3beta-hydroxy-Delta(5)-C(27)-steroid oxidoreductase is mutated in progressive intrahepatic cholestasis. J Clin Invest 106:1175-84 (2000) doi:10.1172/JCI10902
  Ridlon JM et al. Bile salt biotransformations by human intestinal bacteria. J Lipid Res 47:241-59 (2006) doi:10.1194/jlr.R500013-JLR200
  Bortolini O et al. Biotransformations on steroid nucleus of bile acids. Steroids 62:564-77 (1997) PMID:9292932
